Organism: Stieleria bergensis. Proteins placed by automatic annotation (unreviewed entries).

Sub-pathway: formate from formaldehyde (H(4)MPT route)
Step 3 of 5: methenyltetrahydromethanopterin cyclohydrolase (EC 3.5.4.27). Genes: mch (SV7mr_29530, A0A517SWC8)
  5,10-methenyl-5,6,7,8-tetrahydromethanopterin + H2O = N(5)-formyl-5,6,7,8-tetrahydromethanopterin + H(+) [RHEA:19053]
Step 4 of 5: formylmethanofuran--tetrahydromethanopterin N-formyltransferase (EC 2.3.1.101). Genes: fhcD (SV7mr_32100, A0A517SX13)
  N-formylmethanofuran + 5,6,7,8-tetrahydromethanopterin + H(+) = N(5)-formyl-5,6,7,8-tetrahydromethanopterin + methanofuran [RHEA:18061]

Pathway: formaldehyde degradation (one-carbon metabolism) in Stieleria bergensis.
